Afipia sp. TerB

Carbohydrate-active enzymes of this genome, by CAZy family (locus or protein name [GenBank protein]).
Taxonomy ID: 3450748
Lineage: cellular organisms; Bacteria; Pseudomonadati; Pseudomonadota; Alphaproteobacteria; Hyphomicrobiales; Nitrobacteraceae; Afipia; unclassified Afipia
Glycoside Hydrolases (GH) in 35 proteins; GlycosylTransferases (GT) in 41 proteins; Carbohydrate Esterases (CE) in 3 proteins; Carbohydrate-Binding Modules (CBM) in 5 proteins

GH3
  ACSVBT_09160 (NagZ) [YCK31514.1]
GH10
  ACSVBT_14115 [YCK28175.1]
GH13
  ACSVBT_15005 (TreY) [YCK28343.1]
  ACSVBT_14985 (TreS) [YCK28339.1]
  ACSVBT_14980 [YCK28338.1]
  ACSVBT_17125 [YCK28736.1]
  ACSVBT_17120 [YCK28735.1]
GH15
  ACSVBT_01480 [YCK29755.1]
  ACSVBT_19725 [YCK29210.1]
GH17
  ACSVBT_09385 [YCK31518.1]
GH17+GT2
  ACSVBT_09375 [YCK31201.1]
GH23
  ACSVBT_04315 [YCK30271.1]
  ACSVBT_06660 [YCK30704.1]
  ACSVBT_12260 [YCK27823.1]
  ACSVBT_08135 [YCK30975.1]
  ACSVBT_07900 [YCK30934.1]
GH24
  ACSVBT_07145 [YCK30793.1]
GH77
  ACSVBT_14975 (MalQ) [YCK28337.1]
GH102
  ACSVBT_21095 (MltA) [YCK29464.1]
GH103
  ACSVBT_03425 [YCK30103.1]
  ACSVBT_16585 [YCK28633.1]
  ACSVBT_04080 [YCK30227.1]
  ACSVBT_16440 [YCK28607.1]
  ACSVBT_10000 [YCK31305.1]
GH105
  ACSVBT_03525 [YCK30122.1]
GH108
  ACSVBT_12630 (fragment) [YCK27892.1]
GH113
  ACSVBT_00055 [YCK29503.1]
GH176
  ACSVBT_16780 [YCK28670.1]
GH186
  ACSVBT_00825 [YCK31671.1]
GHnc
  ACSVBT_11215 (MltG) [YCK27633.1]
  ACSVBT_09575 [YCK31234.1]
  ACSVBT_20270 [YCK29307.1]
GT2
  ACSVBT_10845 [YCK27565.1]
  ACSVBT_19310 [YCK29133.1]
  ACSVBT_05425 [YCK31467.1]
  ACSVBT_18445 [YCK28974.1]
  ACSVBT_10870 [YCK27570.1]
  ACSVBT_00820 (MdoH) [YCK29636.1]
  ACSVBT_10790 [YCK27554.1]
  ACSVBT_16405 [YCK28600.1]
  ACSVBT_09825 [YCK31277.1]
  ACSVBT_13265 [YCK28013.1]
  ACSVBT_06405 [YCK30659.1]
GT4
  ACSVBT_08420 [YCK31023.1]
  ACSVBT_14125 [YCK28177.1]
  ACSVBT_05525 [YCK30495.1]
  ACSVBT_05325 [YCK30456.1]
  ACSVBT_05415 [YCK30474.1]
  ACSVBT_05275 [YCK30446.1]
  ACSVBT_10850 [YCK27566.1]
  ACSVBT_16765 [YCK28667.1]
  ACSVBT_14100 [YCK28172.1]
  ACSVBT_04920 [YCK30379.1]
  ACSVBT_04900 [YCK30375.1]
  ACSVBT_01990 [YCK29843.1]
  ACSVBT_05405 [YCK30472.1]
  ACSVBT_14130 [YCK28178.1]
GT9
  ACSVBT_05295 (WaaF) [YCK30450.1]
GT19
  ACSVBT_08840 (LpxB) [YCK31512.1]
GT20
  ACSVBT_19730 [YCK29211.1]
GT26
  ACSVBT_10860 [YCK27568.1]
  ACSVBT_14120 [YCK28176.1]
GT28
  ACSVBT_04415 (MurG) [YCK30289.1]
GT30
  ACSVBT_18390 [YCK28963.1]
GT51
  ACSVBT_10185 [YCK31340.1]
  ACSVBT_01080 (MtgA) [YCK29682.1]
  ACSVBT_00970 [YCK29663.1]
  ACSVBT_09840 (PbpC) [YCK31280.1]
  ACSVBT_12885 [YCK27940.1]
GT119
  ACSVBT_04410 (FtsW) [YCK30288.1]
GTnc
  ACSVBT_16200 [YCK28563.1]
  ACSVBT_13640 [YCK28085.1]
CE4
  ACSVBT_07770 [YCK30911.1]
  ACSVBT_11030 [YCK27597.1]
CE11
  ACSVBT_04455 (LpxC) [YCK30297.1]
CBM32
  ACSVBT_12790 [YCK27922.1]
CBM48+GH13
  ACSVBT_15000 (TreZ) [YCK28342.1]
  ACSVBT_14995 (GlgX) [YCK28341.1]
  ACSVBT_14990 (GlgB) [YCK28340.1]
CBM50+CBM50
  ACSVBT_09210 [YCK31170.1]